(R)-pantothenate biosynthesis in Candidatus Photodesmus katoptron Akat1

Class: Cofactor biosynthesis. Proteins placed by automatic annotation (unreviewed entries).

Sub-pathway: (R)-pantoate from 3-methyl-2-oxobutanoate
Step 2 of 2: 2-dehydropantoate 2-reductase (EC 1.1.1.169). Genes: panE (O1U_0333, S3DJI9)
  (R)-pantoate + NADP(+) = 2-dehydropantoate + NADPH + H(+) [RHEA:16233]

Sub-pathway: (R)-pantothenate from (R)-pantoate and beta-alanine
Step 1 of 1: pantoate--beta-alanine ligase (AMP-forming) (EC 6.3.2.1). Genes: panC (O1U_0749, S3DZR0)
  (R)-pantoate + beta-alanine + ATP = (R)-pantothenate + AMP + diphosphate + H(+) [RHEA:10912]
